Organism: Rattus norvegicus (translated from human by orthology)

Regulation collected from pathway and interaction resources:
- Signalling regulators without a cited paper, each activates [this gene product]: Gpalpp1, Ptgs2 [Wang]
- A6JUZ0 represses transcription of [this gene product] [GOA, SIGNOR; PMID 20440264]

Target: Ptger1
Identifier: A0A8I6A021